A KEGG organism pathway
Organism: Peptoniphilus equinus (Prokaryotes > Bacteria > other Bacillota > Peptoniphilus)
The steps and any description are KEGG's general ones. This genome's genes are matched to them by orthology.

Reactions
L-Aspartate => 4-Phospho-L-aspartate. ATP + L-Aspartate <=> ADP + 4-Phospho-L-aspartate (R00480, EC 2.7.2.4). Catalysed by aspartate kinase: O6R05_00820.

Other genes on the map
O6R05_02385: aspartate-semialdehyde dehydrogenase [K00133; EC 1.2.1.11]

Name of this pathway: Monobactam biosynthesis - Peptoniphilus equinus
KEGG pathway pequ00261
Class: Metabolism > Biosynthesis of other secondary metabolites
